EMBL GEMs Salipiger mucosus DSM 16094: 4 hydroxyphenylacetate catabolism
Organism: Salipiger mucosus DSM 16094
8 reactions and 7 genes.
The model file names no subsystems; reactions are grouped by the subsystem or pathway that their identifiers have in BiGG, VMH, KEGG or MetaCyc, so a group may be only a fragment of its pathway.

1. 4 hydroxyphenylacetate 3 monooxygenase FADH2, EC 1.14.14.9
   FADH2 + O2 + 4-Hydroxyphenylacetate -> FAD + H2O + 3-4-Dihydroxyphenylacetate  (cytosol)
   Genes: WP_020039323.1 or WP_020042763.1

2. 3 4 dihydroxyphenylacetate 2 3 dioxygenase, EC 1.13.11.15
   O2 + 3-4-Dihydroxyphenylacetate -> H+ + 2-Hydroxy-5-carboxymethylmuconate-Semialdehyde  (cytosol)

3. 4 carboxy 2 hydroxymuconate 6 semialdehyde dehydrogenase, EC 1.2.1.60
   H2O + NAD+ + 2-Hydroxy-5-carboxymethylmuconate-Semialdehyde -> 2 H+ + NADH + 5-Carboxymethyl-2-hydroxymuconate  (cytosol)

4. 5 carboxymethyl 2 hydroxymuconate delta isomerase, EC 5.3.3.10
   5-Carboxymethyl-2-hydroxymuconate -> 5-Carboxy-2-oxohept-3-enedioate  (cytosol)

5. 5 carboxy 2 oxohept 3 enedioate decarboxylation
   H+ + 5-Carboxy-2-oxohept-3-enedioate -> CO2 + 2-Hydroxyhepta-2-4-dienedioate  (cytosol)
   Genes: WP_020040629.1 or WP_020041199.1

6. 2hh24dd hydratase
   H2O + 2-Hydroxyhepta-2-4-dienedioate -> 4-Hydroxy-2-ketopimelate  (cytosol)

7. 4h2kpi Lyase, EC 4.1.2.52
   4-Hydroxy-2-ketopimelate -> Pyruvate + Succinic semialdehyde  (cytosol)
   Genes: WP_020038522.1

8. 4 hydroxyphenylacetate 3 monooxygenase nadh, EC 1.14.14.9
   H+ + NADH + O2 + 4-Hydroxyphenylacetate -> H2O + NAD+ + 3-4-Dihydroxyphenylacetate  (cytosol)
   Genes: WP_020038556.1 or WP_020039323.1 or WP_020042763.1 or WP_021120406.1 or (WP_020038556.1 and WP_020039323.1)